Ligases: forming carbon-oxygen bonds (EC 6.1) in the metabolic network bigg_iSB619 of Staphylococcus aureus (strain N315)

- Glutamyl-tRNA synthetase (GLUTRS): ATP + L-glutamate + a tRNAglu => diphosphate + AMP + L-Glutamyl-tRNA(Glu) [cytoplasm]. Genes: SA0486. EC 6.1.1.17
- Glycyl-tRNA synthetase (GLYTRS): ATP + glycine + a tRNAGly => diphosphate + AMP + Glycyl-tRNA(Gly) [cytoplasm]. Genes: SA1394. EC 6.1.1.14
- Isoleucyl-tRNA synthetase (ILETRS): L-isoleucine + ATP + a tRNAIle => diphosphate + AMP + L-Isoleucyl-tRNA(Ile) [cytoplasm]. Genes: SA1036. EC 6.1.1.5
- Lysyl-tRNA synthetase (LYSTRS): L-lysine + ATP + a tRNALys => diphosphate + AMP + L-Lysine-tRNA (Lys) [cytoplasm]. Genes: SA0475. EC 6.1.1.6
- Methionyl-tRNA synthetase (METTRS): ATP + L-methionine + elongator tRNAMet => diphosphate + AMP + L-Methionyl-tRNA (Met) [cytoplasm]. Genes: SA0909 or SA1059 or SA0448. EC 6.1.1.10
- Seryl-tRNA synthetase (SERTRS): ATP + L-serine + a tRNAser => L-seryl-tRNA(Ser) + diphosphate + AMP [cytoplasm]. Genes: SA0009. EC 6.1.1.11
- Threonyl-tRNA synthetase (THRTRS): ATP + L-threonine + a tRNAThr => diphosphate + AMP + L-Threonyl-tRNA(Thr) [cytoplasm]. Genes: SA1506. EC 6.1.1.3
- Alanyl-tRNA synthetase (ALATRS): L-alanine + ATP + a tRNAAla => diphosphate + AMP + L-Alanyl-tRNA(Ala) [cytoplasm]. Genes: SA1446. EC 6.1.1.7
- Arginyl-tRNA synthetase (ARGTRS): ATP + L-arginine + a tRNAArg => diphosphate + AMP + L-Arginyl-tRNA(Arg) [cytoplasm]. Genes: SA0564. EC 6.1.1.19
- Asparaginyl-tRNA synthetase (ASNTRS): L-asparagine + ATP + tRNAAsn => diphosphate + AMP + L-Asparaginyl-tRNA(Asn) [cytoplasm]. Genes: SA1287. EC 6.1.1.22
- Aspartyl-tRNA synthetase (ASPTRS): L-aspartate + ATP + tRNAasp => diphosphate + AMP + L-Aspartyl-tRNA(Asp) [cytoplasm]. Genes: SA1456. EC 6.1.1.12
- Cysteinyl-tRNA synthetase (CYSTRS): ATP + a tRNACys + L-cysteine => diphosphate + AMP + L-Cysteinyl-tRNA(Cys) [cytoplasm]. Genes: SA0488. EC 6.1.1.16
